Organism: Ruegeria pomeroyi DSS-3
Source: RPOM246200Cyc 24.0 (computationally predicted pathway/genome database)

Steps:
1. formylaminopyrimidine + H2O => aminomethylpyrimidine + formate (EC 3.5.1)
   no enzyme is linked to this step in the database
2. aminomethylpyrimidine + H2O => 4-amino-2-methyl-5-pyrimidinemethanol + ammonium (EC 3.5.99.2)
   enzyme: thiaminase II, encoded by SPO_RS00260

Genes (1): SPO_RS00260

This is the pathway base-degraded thiamine salvage

Identifier: PWY-6899
Synonyms: formylaminopyrimidine salvage; base-degraded thiamin salvage
Pathway class: Thiamine Diphosphate Salvage
Linked pathways: 4-amino-2-methyl-5-pyrimidinemethanol -> hydroxymethylpyrimidine salvage
Evidence: computational
